Base excision repair - Leishmania martiniquensis
KEGG pathway lmat03410
Organism: Leishmania martiniquensis (Eukaryotes > Protists > Euglenozoa > Kinetoplasts)
Genes are placed on KEGG's reference pathway by orthology. The organism may not use every step.
Class: Genetic Information Processing > Replication and repair

Base excision repair (BER) is the predominant DNA damage repair pathway for the processing of small base lesions, derived from oxidation and alkylation damages. BER is normally defined as DNA repair initiated by lesion-specific DNA glycosylases and completed by either of the two sub-pathways: short-patch BER where only one nucleotide is replaced and long-patch BER where 2-13 nucleotides are replaced. Each sub-pathway of BER relies on the formation of protein complexes that assemble at the site of the DNA lesion and facilitate repair in a coordinated fashion. This process of complex formation appears to provide an increase in specificity and efficiency to the BER pathway, thereby facilitating the maintenance of genome integrity by preventing the accumulation of highly toxic repair intermediates.

Genes:
LSCM1_01201 (92511337): DNA polymerase epsilon subunit 1 [K02324; EC 2.7.7.7]
LSCM1_00931 (92511069): DNA polymerase epsilon subunit 2 [K02325; EC 2.7.7.7]
LSCM1_02672 (92512761): DNA polymerase delta subunit 1 [K02327; EC 2.7.7.7]
LSCM1_05346 (92515329): DNA polymerase delta subunit 2 [K02328]
LSCM1_07211 (92517106): DNA polymerase beta [K02330; EC 2.7.7.7, 4.2.99.-]
LSCM1_07212 (92517107): DNA polymerase beta [K02330; EC 2.7.7.7, 4.2.99.-]
LSCM1_03245 (92513305): A/G-specific adenine glycosylase [K03575; EC 3.2.2.31]
LSCM1_06693 (92516615): uracil-DNA glycosylase [K03648; EC 3.2.2.27]
LSCM1_02236 (92512333): N-glycosylase/DNA lyase [K03660; EC 3.2.2.-, 4.2.99.18]
LSCM1_03370 (92513426): flap endonuclease-1 [K04799; EC 3.1.-.-]
LSCM1_03971 (92514011): DNA ligase 1 [K10747; EC 6.5.1.1, 6.5.1.6, 6.5.1.7]
LSCM1_05047 (92515036): replication factor C subunit 1 [K10754]
LSCM1_03397 (92513451): replication factor C subunit 2/4 [K10755]
LSCM1_03880 (92513925): replication factor C subunit 2/4 [K10755]
LSCM1_00717 (92510871): replication factor C subunit 3/5 [K10756]
LSCM1_01084 (92511222): replication factor C subunit 3/5 [K10756]
LSCM1_05703 (92515660): AP endonuclease 1 [K10771; EC 3.1.11.2]
LSCM1_07526 (92517405): endonuclease III [K10773; EC 3.2.2.-, 4.2.99.18]
LSCM1_02817 (92512901): tyrosyl-DNA phosphodiesterase 1 [K10862; EC 3.1.4.-]
LSCM1_04351 (92514372): aprataxin [K10863; EC 3.6.1.70, 3.6.1.71, 3.6.1.72]
